Type III secretion system in Candidatus Symbiobacter mobilis CR

Genome GCF_000477435.1 (Betaproteobacteria); 4 of 37 orthologous groups present.

- MltE, Lytic murein transglycosylase or regulatory protein (may contain LysM/invasin domain), includes type III secretion system proteins IagB/IpgF/YsaH (COG0741): CENROD_RS07245 (WP_022773586.1, 538 aa), CENROD_RS08700 (WP_022774681.1, 651 aa), CENROD_RS09845 (WP_022775499.1, 279 aa), CENROD_RS11325 (WP_022776511.1, 208 aa)
- SctL, Flagellar biosynthesis/Type III secretion system stator protein FliH/YscL/OrgB/HrpE, SctL family (COG1317): CENROD_RS10380 (WP_022775895.1, 272 aa)
- SctN, Flagellar biosynthesis/Type III secretion system ATPase FliI/YscN/InvC/EscN, SctN family (COG1157): CENROD_RS10375 (WP_022775892.1, 483 aa)
- SctQ, Flagellar biosynthesis/Type III secretion system protein FliN/YscQ/SpaO/HrcQ, SctQ family (COG1886): CENROD_RS10350 (WP_022775878.1, 141 aa)
Not found in this genome: FlgN (COG3418), LcrH (COG6021), LcrQ (COG6030), SctA (COG6009), SctB (COG6010), SctD (COG6011), SctE (COG5613), SctF (COG6012), SctG (COG3126), SctI (COG6013), SctJ (COG4669), SctK (COG6014), SctO (COG6015), SctP (COG6016), SctR (COG4790), SctS (COG4794), SctT (COG4791), SctU (COG4792), SctV (COG4789), SctW (COG6017), SycN (COG6023), TyeA (COG6024), YlqH (COG2257), YopE (COG6025), YopH (COG5599), YopM (COG4886), YopP (COG6026), YopR (COG6028), YopT (COG6029), YscB (COG6020), YscE (COG6019), YscG (COG6018), YscX (COG6022)
